CMP-3-deoxy-D-manno-octulosonate biosynthesis in Spiribacter vilamensis

Class: Nucleotide-sugar biosynthesis. Proteins placed by automatic annotation (unreviewed entries).

Sub-pathway: CMP-3-deoxy-D-manno-octulosonate from 3-deoxy-D-manno-octulosonate and CTP
Step 1 of 1: 3-deoxy-manno-octulosonate cytidylyltransferase (EC 2.7.7.38). Genes: kdsB (EV698_0765, A0A4Q8CZY4)
  3-deoxy-alpha-D-manno-oct-2-ulosonate + CTP = CMP-3-deoxy-beta-D-manno-octulosonate + diphosphate [RHEA:23448]
